Bacillaene biosynthesis in Tumebacillus algifaecis

Class: Antibiotic biosynthesis. Proteins placed by automatic annotation (unreviewed entries).

Other members. Genes: CIG75_02800 (A0A223CY22)
